Menaquinone biosynthesis in Fructilactobacillus sanfranciscensis LS451

Genome GCF_009496975.1 (Bacilli); 6 of 12 orthologous groups present.

- MenH, 2-succinyl-6-hydroxy-2,4-cyclohexadiene-1-carboxylate synthase (COG0596; EC 4.2.99.20): LS451_RS01505 (WP_056957698.1, 303 aa), LS451_RS06675 (WP_056958183.1, 263 aa)
  5-enolpyruvoyl-6-hydroxy-2-succinyl-cyclohex-3-ene-1-carboxylate = (1R,6R)-6-hydroxy-2-succinyl-cyclohexa-2,4-diene-1-carboxylate + pyruvate
- MenE/FadK, O-succinylbenzoic acid-CoA ligase (COG0318; EC 6.2.1.26): LS451_RS06610 (WP_056958167.1, 475 aa)
  2-succinylbenzoate + ATP + CoA = 2-succinylbenzoyl-CoA + AMP + diphosphate
- MenB, 1,4-dihydroxy-2-naphthoyl-CoA synthase (COG0447; EC 4.1.3.36): LS451_RS06605 (WP_056958165.1, 273 aa)
  2-succinylbenzoyl-CoA + H(+) = 1,4-dihydroxy-2-naphthoyl-CoA + H2O
- MenA, 1,4-dihydroxy-2-naphthoate polyprenyltransferase (COG1575; EC 2.5.1.74): LS451_RS03590 (WP_041817750.1, 303 aa)
  an all-trans-polyprenyl diphosphate + 1,4-dihydroxy-2-naphthoate + H(+) = a 2-demethylmenaquinol + CO2 + diphosphate
- Add, 6-amino-6-deoxyfutalosine deaminase (COG1816; EC 3.5.4.40): LS451_RS01500 (WP_056957697.1, 338 aa)
  6-amino-6-deoxyfutalosine + H2O + H(+) = futalosine + NH4(+)
- MtnN, Futalosine hydrolase (COG0775; EC 3.2.2.26): LS451_RS05140 (WP_103428417.1, 229 aa)
  futalosine + H2O = dehypoxanthine futalosine + hypoxanthine
Not found in this genome: MenF (COG1169), MenD (COG1165), MenC (COG1441), FadM (COG0824), MqnA (COG1427), MqnD (COG2107)
